Organism: Flavobacterium crocinum. Proteins placed by automatic annotation (unreviewed entries).

Sub-pathway: thiamine phosphate from 4-amino-2-methyl-5-diphosphomethylpyrimidine and 4-methyl-5-(2-phosphoethyl)-thiazole
Step 1 of 1: thiamine phosphate synthase (EC 2.5.1.3). Genes: thiE (HYN56_08370, A0A2S1YK28)
  2-[(2R,5Z)-2-carboxy-4-methylthiazol-5(2H)-ylidene]ethyl phosphate + 4-amino-2-methyl-5-(diphosphooxymethyl)pyrimidine + 2 H(+) = thiamine phosphate + CO2 + diphosphate [RHEA:47844]
  4-methyl-5-(2-phosphooxyethyl)-thiazole + 4-amino-2-methyl-5-(diphosphooxymethyl)pyrimidine + H(+) = thiamine phosphate + diphosphate [RHEA:22328]
  2-(2-carboxy-4-methylthiazol-5-yl)ethyl phosphate + 4-amino-2-methyl-5-(diphosphooxymethyl)pyrimidine + 2 H(+) = thiamine phosphate + CO2 + diphosphate [RHEA:47848]

Sub-pathway: thiamine diphosphate from thiamine phosphate
Step 1 of 1: thiamine-phosphate kinase (EC 2.7.4.16). Genes: thiL (HYN56_03935, A0A2S1YH91)
  thiamine phosphate + ATP = thiamine diphosphate + ADP [RHEA:15913]

Not placed at a step:
Member: phosphomethylpyrimidine synthase (EC 4.1.99.17). Genes: thiC (HYN56_08385, A0A2S1YJK9)
  5-amino-1-(5-phospho-beta-D-ribosyl)imidazole + S-adenosyl-L-methionine = 4-amino-2-methyl-5-(phosphooxymethyl)pyrimidine + CO + 5'-deoxyadenosine + formate + L-methionine + 3 H(+) [RHEA:24840]
Member: thiazole synthase (EC 2.8.1.10). Genes: thiG (HYN56_08365, A0A2S1YJJ1)
  [ThiS sulfur-carrier protein]-C-terminal-Gly-aminoethanethioate + 2-iminoacetate + 1-deoxy-D-xylulose 5-phosphate = [ThiS sulfur-carrier protein]-C-terminal Gly-Gly + 2-[(2R,5Z)-2-carboxy-4-methylthiazol-5(2H)-ylidene]ethyl phosphate + 2 H2O + H(+) [RHEA:26297]

Pathway: thiamine diphosphate biosynthesis (cofactor biosynthesis) in Flavobacterium crocinum.
